One subsystem of Gut microbiome atlas model msp_2010, a genome-scale metabolic model of unclassified Anaeroplasmataceae (metagenomic species pangenome msp_2010): 16 reactions.
The model file names no subsystems; reactions are grouped by the subsystem or pathway that their identifiers have in BiGG, VMH, KEGG or MetaCyc, so a group may be only a fragment of its pathway.

- ATP + H+ + L-Tyrosine + tRNA(Tyr) → PPi + AMP + L-Tyrosyl-tRNA(Tyr) in the cytosol. L-Tyrosine:tRNA(Tyr) ligase (AMP-forming) (EC 6.1.1.1), no gene assigned.
- ATP + L-Alanine + H+ + tRNA(Ala) → PPi + AMP + L-Alanyl-tRNA in the cytosol. L-Alanine:tRNA(Ala) ligase (AMP-forming) (EC 6.1.1.7), no gene assigned.
- ATP + L-Arginine + H+ + tRNA(Arg) → PPi + AMP + L-Arginyl-tRNA in the cytosol. L-Arginine:tRNA(Arg) ligase (AMP-forming) (EC 6.1.1.19), no gene assigned.
- ATP + H+ + L-Asparagine + tRNA(Asn) → PPi + AMP + Asn-tRNA(Asn) in the cytosol. L-Asparagine:tRNA(Asn) ligase (AMP-forming) (EC 6.1.1.22), no gene assigned.
- ATP + H+ + L-Cysteine + tRNA(Cys) → PPi + AMP + L-Cysteinyl-tRNA(Cys) in the cytosol. L-Cysteine:tRNA(Cys) ligase (AMP-forming) (EC 6.1.1.16), no gene assigned.
- ATP + Glycine + H+ + tRNA(Gly) → PPi + AMP + Glycyl-tRNA(Gly) in the cytosol. Glycine:tRNA(Gly) ligase (AMP-forming) (EC 6.1.1.14), no gene assigned.
- ATP + H+ + L-Histidine + tRNA(His) → PPi + AMP + L-Histidyl-tRNA(His) in the cytosol. L-Histidine:tRNA(His) ligase (AMP-forming) (EC 6.1.1.21), no gene assigned.
- ATP + H+ + L-Isoleucine + tRNA(Ile) → PPi + AMP + L-Isoleucyl-tRNA(Ile) in the cytosol. L-Isoleucine:tRNA(Ile) ligase (AMP-forming) (EC 6.1.1.5), no gene assigned.
- ATP + H+ + L-Leucine + tRNA(Leu) → PPi + AMP + L-Leucyl-tRNA in the cytosol. L-Leucine:tRNA(Leu) ligase (AMP-forming) (EC 6.1.1.4), no gene assigned.
- ATP + L-Phenylalanine + H+ + tRNA(Phe) → PPi + AMP + L-Phenylalanyl-tRNA(Phe) in the cytosol. L-Phenylalanine:tRNA(Ala) ligase (AMP-forming) (EC 6.1.1.20), no gene assigned.
- ATP + H+ + L-Proline + tRNA(Pro) → PPi + AMP + L-Prolyl-tRNA(Pro) in the cytosol. L-Proline:tRNA(Pro) ligase (AMP-forming) (EC 6.1.1.15), no gene assigned.
- ATP + L-Serine + tRNA(Ser) → PPi + AMP + L-Seryl-tRNA(Ser) in the cytosol. L-Serine:tRNA(Ser) ligase (AMP-forming) (EC 6.1.1.11), no gene assigned.
- ATP + L-Threonine + tRNA(Thr) → PPi + AMP + L-Threonyl-tRNA(Thr) in the cytosol. L-Threonine:tRNA(Thr) ligase (AMP-forming) (EC 6.1.1.3), no gene assigned.
- ATP + L-Tryptophan + H+ + tRNA(Trp) → PPi + AMP + L-Tryptophanyl-tRNA(Trp) in the cytosol. L-Tryptophan -tRNA(Trp) ligase (AMP-forming) (EC 6.1.1.2), no gene assigned.
- ATP + H+ + L-Valine + tRNA(Val) → PPi + AMP + L-Valyl-tRNA(Val) in the cytosol. L-Valine:tRNAVal ligase (AMP-forming) (EC 6.1.1.9), no gene assigned.
- ATP + L-Aspartate + H+ + tRNA(Asp) → PPi + AMP + L-Aspartyl-tRNA(Asp) in the cytosol. L-Aspartate:tRNA(Asp) ligase (AMP-forming) (EC 6.1.1.12, 6.1.1.23), no gene assigned.

Subsystem: Aminoacyl-tRNA biosynthesis